Coenzyme F420 biosynthesis in Thermoproteus tenax Kra 1

Class: Cofactor biosynthesis. Proteins placed by automatic annotation (unreviewed entries).

Other members. Genes: fucA (TTX_0184, G4RMR7)
